Organism: Glycine max
Source: MapMan bin assignment (MapMan store resource 533)

Component VPS11 (2):
- LOC100778100 (vacuolar protein-sorting-associated protein 11 homolog)
- LOC100793279 (vacuolar protein-sorting-associated protein 11 homolog)

Component VPS16/VCL1 (2):
- LOC100812079 (protein VACUOLELESS1)
- LOC100817661 (protein VACUOLELESS1)

Component VPS18 (2):
- LOC100793073 (vacuolar sorting protein 18)
- LOC100818056 (vacuolar sorting protein 18)

Component VPS33 (1):
LOC100808578

Component VPS39 (3):
glyma.05g101100, LOC100805342, LOC100775609

Component VPS41/VAM2 (2):
- LOC100804340 (vacuolar protein sorting-associated protein 41 homolog)
- LOC100804711 (vacuolar protein sorting-associated protein 41 homolog)

Component VPS3 (2):
LOC100777041, LOC100819895

Component VPS8 (2):
LOC100780869 LOC100785710

MapMan bin: Vesicle trafficking > multi-pathway trafficking regulation > vesicle tethering > HOPS/CORVET tethering complexes
Identifier: 22.5.2.9
Parent bin: Vesicle trafficking > multi-pathway trafficking regulation > vesicle tethering
Child terms with annotated genes: Vesicle trafficking > multi-pathway trafficking regulation > vesicle tethering > HOPS/CORVET tethering complexes > component VPS11 (2); Vesicle trafficking > multi-pathway trafficking regulation > vesicle tethering > HOPS/CORVET tethering complexes > component VPS16/VCL1 (2); Vesicle trafficking > multi-pathway trafficking regulation > vesicle tethering > HOPS/CORVET tethering complexes > component VPS18 (2); Vesicle trafficking > multi-pathway trafficking regulation > vesicle tethering > HOPS/CORVET tethering complexes > component VPS33 (1); Vesicle trafficking > multi-pathway trafficking regulation > vesicle tethering > HOPS/CORVET tethering complexes > HOPS-specific component VPS39 (3); Vesicle trafficking > multi-pathway trafficking regulation > vesicle tethering > HOPS/CORVET tethering complexes > HOPS-specific component VPS41/VAM2 (2); Vesicle trafficking > multi-pathway trafficking regulation > vesicle tethering > HOPS/CORVET tethering complexes > CORVET-specific component VPS3 (2); Vesicle trafficking > multi-pathway trafficking regulation > vesicle tethering > HOPS/CORVET tethering complexes > CORVET-specific component VPS8 (2)
